AGORA2 Staphylococcus vitulinus F1028: Propanoate metabolism
Organism: Staphylococcus vitulinus F1028
9 reactions and 10 genes.

reaction | equation | compartment | EC | gene rule | PMID
2-Hydroxybutyrate:NAD+ Oxidoreductase | 2-Hydroxybutyrate + NAD+ <=> 2-Oxobutanoate + H+ + NADH | cytosol | 1.1.1.27 | g.25042.CDS.1393 | -
Acetoacetyl Coenzyme A:Acetate Coa-Transferase | Acetoacetate + ATP + CoA => Acetoacetyl-CoA + AMP + Diphosphate | cytosol | 6.2.1.16 | unknown gene and (g.25042.CDS.120 or g.25042.CDS.1421) | -
(S)-Methylmalonyl-CoA hydrolase | H2O + (S)-methylmalonyl-CoA(5-) <=> Methylmalonate + CoA + H+ | cytosol | - | g.25042.CDS.1849 or g.25042.CDS.999 | -
3-Oxopropanoate:NADP+ oxidoreductase (decarboxylating, CoA-acetylating) | CoA + 3-oxopropanoate + NADP+ <=> H+ + Malonyl-CoA + NADPH | cytosol | - | g.25042.CDS.490 | -
Malonyl CoA pyruvate carboxytransferase | Malonyl-CoA + Pyruvate <=> Acetyl-CoA + Oxaloacetate | cytosol | - | g.25042.CDS.74 | -
S 2 Methyl 3 oxopropanoyl CoA pyruvate carboxyltransferase | (S)-methylmalonyl-CoA(5-) + Pyruvate <=> Oxaloacetate + Propanoyl-CoA | cytosol | - | g.25042.CDS.74 | -
Phosphate acetyltransferase | phosphate + Propanoyl-CoA => CoA + Propanoyl phosphate | cytosol | 2.3.1.8 | g.25042.CDS.1337 | -
Propionate kinase | ADP + Propanoyl phosphate <=> ATP + Propionate | cytosol | 2.7.2.1 | g.25042.CDS.2295 | -
Acetate Coenzyme A Ligase (ADP-Forming) | ATP + CoA + Propionate => ADP + phosphate + Propanoyl-CoA | cytosol | 6.2.1.13 | g.25042.CDS.1380 and unknown gene | -

Genes: g.25042.CDS.1393, g.25042.CDS.120, g.25042.CDS.1421, g.25042.CDS.1380, g.25042.CDS.74, g.25042.CDS.1849, g.25042.CDS.999, g.25042.CDS.490, g.25042.CDS.2295, g.25042.CDS.1337